S-adenosyl-L-methionine biosynthesis in Pannonibacter phragmitetus

Class: Amino-acid biosynthesis. Proteins placed by automatic annotation (unreviewed entries).

Sub-pathway: S-adenosyl-L-methionine from L-methionine
Step 1 of 1: methionine adenosyltransferase (EC 2.5.1.6). Genes: metK (APZ00_05060, A0A0L0IZ23)
  L-methionine + ATP + H2O = S-adenosyl-L-methionine + phosphate + diphosphate [RHEA:21080]
